Pentose phosphate pathway in Thermosphaera aggregans DSM 11486

Genome GCF_000092185.1 (Crenarchaeota); 1 of 8 orthologous groups present.

- RpiA, Ribose 5-phosphate isomerase A (COG0120; EC 5.3.1.6): TAGG_RS03345 (WP_013129539.1, 236 aa)
Not found in this genome: Zwf (COG0364), Pgl (COG0363), Gnd (COG0362), Rpe (COG0036), RpiB (COG0698), TktA (COG0021), TalB (COG0176)
